External stimuli response > pathogen > defense mechanisms > WRKY33-dependent plant immunity > transcription factor (WRKY33)
Lotus japonicus, MapMan bin assignment (MapMan store resource 543)

Identifier: 26.9.3.3.1
Parent bin: External stimuli response > pathogen > defense mechanisms > WRKY33-dependent plant immunity

Genes assigned to this bin (5):
lotjagi1g1v0111800, lotjagi1g1v0449400, lotjagi2g1v0229400, lotjagi3g1v0201800, lotjagi5g1v0343000_lc
